Coenzyme F0 biosynthesis in Streptomyces roseirectus

Class: Cofactor biosynthesis. Proteins placed by automatic annotation (unreviewed entries).

Member: 5-amino-6-(D-ribitylamino)uracil--L-tyrosine 4-hydroxyphenyl transferase (EC 2.5.1.147); 7,8-didemethyl-8-hydroxy-5-deazariboflavin synthase (EC 4.3.1.32). Genes: IAG44_23535 (A0A7H0IH26)
  5-amino-6-(D-ribitylamino)uracil + L-tyrosine + S-adenosyl-L-methionine = 5-amino-5-(4-hydroxybenzyl)-6-(D-ribitylimino)-5,6-dihydrouracil + 2-iminoacetate + 5'-deoxyadenosine + L-methionine + H(+) [RHEA:55200]
  5-amino-5-(4-hydroxybenzyl)-6-(D-ribitylimino)-5,6-dihydrouracil + S-adenosyl-L-methionine = 7,8-didemethyl-8-hydroxy-5-deazariboflavin + 5'-deoxyadenosine + L-methionine + NH4(+) + H(+) [RHEA:55204]
